Organism: Oryza sativa Kitaake
Source: MapMan bin assignment (PLAZA 5.0)

Genes assigned to this bin (1):
- OsKitaake01g051100

MapMan bin: Protein modification > glycosylation > N-linked glycosylation > dolichol-phosphate-linked oligosaccharide precursor assembly > alpha-1,3-mannosyltransferase (ALG3)
Identifier: 18.1.1.4.7
Parent bin: Protein modification > glycosylation > N-linked glycosylation > dolichol-phosphate-linked oligosaccharide precursor assembly
